Peptidoglycan biosynthesis in Thalassococcus halodurans

Class: Cell wall biogenesis. Proteins placed by automatic annotation (unreviewed entries).

Member: D-alanine--D-alanine ligase (EC 6.3.2.4). Genes: ddl (SAMN04488045_2628, A0A1H5ZT83)
  2 D-alanine + ATP = D-alanyl-D-alanine + ADP + phosphate + H(+) [RHEA:11224]
Member: UDP-N-acetylmuramate dehydrogenase (EC 1.3.1.98). Genes: murB (SAMN04488045_2627, A0A1H5ZTU2)
  UDP-N-acetyl-alpha-D-muramate + NADP(+) = UDP-N-acetyl-3-O-(1-carboxyvinyl)-alpha-D-glucosamine + NADPH + H(+) [RHEA:12248]
Member: glutamate racemase (EC 5.1.1.3). Genes: murI (SAMN04488045_0136, A0A1H5S8P1)
  L-glutamate = D-glutamate [RHEA:12813]
Member: UDP-N-acetylmuramoyl-L-alanine--D-glutamate ligase (EC 6.3.2.9). Genes: murD (SAMN04488045_2855, A0A1H6A535)
  UDP-N-acetyl-alpha-D-muramoyl-L-alanine + D-glutamate + ATP = UDP-N-acetyl-alpha-D-muramoyl-L-alanyl-D-glutamate + ADP + phosphate + H(+) [RHEA:16429]
Member: UDP-N-acetylglucosamine 1-carboxyvinyltransferase (EC 2.5.1.7). Genes: murA (SAMN04488045_0416, A0A1H5SY50)
  phosphoenolpyruvate + UDP-N-acetyl-alpha-D-glucosamine = UDP-N-acetyl-3-O-(1-carboxyvinyl)-alpha-D-glucosamine + phosphate [RHEA:18681]
Member: UDP-N-acetylmuramate--L-alanine ligase (EC 6.3.2.8). Genes: murC (SAMN04488045_2625, A0A1H5ZS47)
  UDP-N-acetyl-alpha-D-muramate + L-alanine + ATP = UDP-N-acetyl-alpha-D-muramoyl-L-alanine + ADP + phosphate + H(+) [RHEA:23372]
Member: UDP-N-acetylmuramoyl-L-alanyl-D-glutamate--2,6-diaminopimelate ligase (EC 6.3.2.13). Genes: murE (SAMN04488045_2852, A0A1H6A4X1)
  UDP-N-acetyl-alpha-D-muramoyl-L-alanyl-D-glutamate + meso-2,6-diaminopimelate + ATP = UDP-N-acetyl-alpha-D-muramoyl-L-alanyl-gamma-D-glutamyl-meso-2,6-diaminopimelate + ADP + phosphate + H(+) [RHEA:23676]
Member: peptidoglycan glycosyltransferase (EC 2.4.99.28). Genes: mrdB (SAMN04488045_0843, A0A1H5U579), SAMN04488045_1165 (A0A1H5VSM3), mtgA (SAMN04488045_2109, A0A1H5YHX9), SAMN04488045_2210 (A0A1H5YQG2)
  [GlcNAc-(1->4)-Mur2Ac(oyl-L-Ala-gamma-D-Glu-L-Lys-D-Ala-D-Ala)](n)-di-trans,octa-cis-undecaprenyl diphosphate + beta-D-GlcNAc-(1->4)-Mur2Ac(oyl-L-Ala-gamma-D-Glu-L-Lys-D-Ala-D-Ala)-di-trans,octa-cis-undecaprenyl diphosphate = [GlcNAc-(1->4)-Mur2Ac(oyl-L-Ala-gamma-D-Glu-L-Lys-D-Ala-D-Ala)](n+1)-di-trans,octa-cis-undecaprenyl diphosphate + di-trans,octa-cis-undecaprenyl diphosphate + H(+) [RHEA:23708]
Member: UDP-N-acetylmuramoyl-tripeptide--D-alanyl-D-alanine ligase (EC 6.3.2.10). Genes: murF (SAMN04488045_2853, A0A1H6A4Z1)
  D-alanyl-D-alanine + UDP-N-acetyl-alpha-D-muramoyl-L-alanyl-gamma-D-glutamyl-meso-2,6-diaminopimelate + ATP = UDP-N-acetyl-alpha-D-muramoyl-L-alanyl-gamma-D-glutamyl-meso-2,6-diaminopimeloyl-D-alanyl-D-alanine + ADP + phosphate + H(+) [RHEA:28374]
Member: phospho-N-acetylmuramoyl-pentapeptide-transferase (EC 2.7.8.13). Genes: mraY (SAMN04488045_2854, A0A1H6A5V0)
  UDP-N-acetyl-alpha-D-muramoyl-L-alanyl-gamma-D-glutamyl-meso-2,6-diaminopimeloyl-D-alanyl-D-alanine + di-trans,octa-cis-undecaprenyl phosphate = di-trans,octa-cis-undecaprenyl diphospho-N-acetyl-alpha-D-muramoyl-L-alanyl-D-glutamyl-meso-2,6-diaminopimeloyl-D-alanyl-D-alanine + UMP [RHEA:28386]
Member: undecaprenyldiphospho-muramoylpentapeptide beta-N-acetylglucosaminyltransferase (EC 2.4.1.227). Genes: murG (SAMN04488045_2624, A0A1H5ZV78)
  di-trans,octa-cis-undecaprenyl diphospho-N-acetyl-alpha-D-muramoyl-L-alanyl-D-glutamyl-meso-2,6-diaminopimeloyl-D-alanyl-D-alanine + UDP-N-acetyl-alpha-D-glucosamine = di-trans,octa-cis-undecaprenyl diphospho-[N-acetyl-alpha-D-glucosaminyl-(1->4)]-N-acetyl-alpha-D-muramoyl-L-alanyl-D-glutamyl-meso-2,6-diaminopimeloyl-D-alanyl-D-alanine + UDP + H(+) [RHEA:31227]
Other members. Genes: SAMN04488045_0159 (A0A1H5SB62), SAMN04488045_0803 (A0A1H5TZS9), SAMN04488045_1702 (A0A1H5X4M8), SAMN04488045_2393 (A0A1H5Z316), SAMN04488045_2391 (A0A1H5Z3A1), SAMN04488045_2707 (A0A1H5ZYM3), murJ (SAMN04488045_3042, A0A1H6AMA2), SAMN04488045_3367 (A0A1H6B6B2), SAMN04488045_3376 (A0A1H6B786), SAMN04488045_3364 (A0A1H6B7G1), SAMN04488045_3391 (A0A1H6B7Z4), SAMN04488045_3379 (A0A1H6B8L9), SAMN04488045_3679 (A0A1H6BPD1)
